Organism: Vanilla planifolia
Source: MapMan bin assignment (PLAZA 5.0)

4,6-dehydratase (1):
HPP92_002104

Synthase (1):
HPP92_020611

MapMan bin: Carbohydrate metabolism > nucleotide sugar biosynthesis > GDP-L-fucose biosynthesis > de novo biosynthesis
Identifier: 3.13.2.1
Parent bin: Carbohydrate metabolism > nucleotide sugar biosynthesis > GDP-L-fucose biosynthesis
Child terms with annotated genes: Carbohydrate metabolism > nucleotide sugar biosynthesis > GDP-L-fucose biosynthesis > de novo biosynthesis > GDP-D-mannose 4,6-dehydratase (MUR1) (1); Carbohydrate metabolism > nucleotide sugar biosynthesis > GDP-L-fucose biosynthesis > de novo biosynthesis > GDP-L-fucose synthase (1)
